Organism: Beta vulgaris subsp. vulgaris
Source: MapMan bin assignment (MapMan store resource 534)

Genes assigned to this bin (1):
- bv8_200470_yxrw

MapMan bin: Protein homeostasis > protein quality control > smallHsp holdase chaperone activities > class-C-V protein
Identifier: 19.1.8.5
Parent bin: Protein homeostasis > protein quality control > smallHsp holdase chaperone activities
